Organism: Mus musculus (translated from human by orthology)
Evidence: text mining, prediction, high-throughput screens or automatic expansion of pathway diagrams; not curated as such by hand

Text-mined or predicted regulation:
1. Transcription factors without a cited paper, each regulates transcription of [this gene product]: Cebpa, Foxa1, Gata2, Mitf, Spi1 [PAZAR, DoRothEA confidence D]; Ctcf [ENCODE-proximal, PAZAR, DoRothEA confidence D]

Target: Alg5
Identifier: Q9DB25
Protein name: Dolichyl-phosphate beta-glucosyltransferase